L-proline biosynthesis in Devosia ginsengisoli

Class: Amino-acid biosynthesis. Proteins placed by automatic annotation (unreviewed entries).

Sub-pathway: L-glutamate 5-semialdehyde from L-glutamate
Step 1 of 2: glutamate 5-kinase (EC 2.7.2.11). Genes: proB (FPZ08_15495, A0A5B8LV59)
  L-glutamate + ATP = L-glutamyl 5-phosphate + ADP [RHEA:14877]
Step 2 of 2: glutamate-5-semialdehyde dehydrogenase (EC 1.2.1.41). Genes: proA (FPZ08_15500, A0A5B8LWI9)
  L-glutamate 5-semialdehyde + phosphate + NADP(+) = L-glutamyl 5-phosphate + NADPH + H(+) [RHEA:19541]

Sub-pathway: L-proline from L-glutamate 5-semialdehyde
Step 1 of 1: pyrroline-5-carboxylate reductase (EC 1.5.1.2). Genes: proC (FPZ08_10055, A0A5B8LYN9)
  L-proline + NADP(+) = (S)-1-pyrroline-5-carboxylate + NADPH + 2 H(+) [RHEA:14109]
  L-proline + NAD(+) = (S)-1-pyrroline-5-carboxylate + NADH + 2 H(+) [RHEA:14105]
